One subsystem of Path2Models BMID000000141575, a genome-scale metabolic model of Drosophila mojavensis: 1 reaction and 2 genes.
The model assigns no subsystems; reactions are grouped by the KEGG pathway of their KEGG reaction, so a group may be only a fragment of its pathway. Arrows are two-way because the pipeline did not curate directions.

1. (3S)-3-hydroxyacyl-CoA hydro-lyase, EC 4.2.1.17
   H2O + 2,3-didehydroadipoyl-CoA <=> 3-hydroxyadipyl-CoA  (intracellular)
   Genes: Mtpalpha [Dmoj_GI17575] or Echs1 [Dmoj_GI20973]

Subsystem: Caprolactam degradation